Pathway: Propanoate metabolism - Scylla paramamosain (green mud crab)
KEGG pathway sprm00640
Organism: Scylla paramamosain (green mud crab) (Eukaryotes > Animals > other Arthropods > Crustaceans)
Derived from the reference map by orthology, which does not show that the pathway is active here.
Only part of this genome's gene assignments is listed here.
Class: Metabolism > Carbohydrate metabolism

## Malonate semialdehyde pathway, propanoyl-CoA => acetyl-CoA (module M00013, partly present)
1) Propanoyl-CoA <=> Propenoyl-CoA. Electron-transferring flavoprotein + Propanoyl-CoA <=> Reduced electron-transferring flavoprotein + Propenoyl-CoA (R04432, EC 1.3.8.1). Catalysed by butyryl-CoA dehydrogenase: Arc42 (135090549).
2) Propenoyl-CoA <=> 3-Hydroxypropionyl-CoA. 3-Hydroxypropionyl-CoA <=> Propenoyl-CoA + H2O (R03045, EC 4.2.1.17). Catalysed by enoyl-CoA hydratase: Echs1 (135103459); enoyl-CoA hydratase / long-chain 3-hydroxyacyl-CoA dehydrogenase: Mtpalpha (135096295).
3) 3-Hydroxypropionyl-CoA => 3-Hydroxypropanoate. 3-Hydroxypropanoate + CoA <=> 3-Hydroxypropionyl-CoA + H2O (R03158, EC 3.1.2.4). Catalysed by 3-hydroxyisobutyryl-CoA hydrolase: 135106474.
4) 3-Hydroxypropanoate <=> 3-Oxopropanoate. Reaction R01608.
5) 3-Oxopropanoate => Acetyl-CoA. 3-Oxopropanoate + CoA + NAD+ <=> Acetyl-CoA + CO2 + NADH + H+ (R00705, EC 1.2.1.18, 1.2.1.27). Catalysed by malonate-semialdehyde dehydrogenase (acetylating) / methylmalonate-semialdehyde dehydrogenase: 135112718. Alternatively: 3-Oxopropanoate + CoA + NADP+ <=> Acetyl-CoA + CO2 + NADPH + H+ (R00706, EC 1.2.1.18). Catalysed by malonate-semialdehyde dehydrogenase (acetylating) / methylmalonate-semialdehyde dehydrogenase: 135112718.

## Propanoyl-CoA metabolism, propanoyl-CoA => succinyl-CoA (module M00741, partly present)
1) Propanoyl-CoA => (S)-Methylmalonyl-CoA. ATP + Propanoyl-CoA + HCO3- <=> ADP + Orthophosphate + (S)-Methylmalonyl-CoA (R01859, EC 6.4.1.3). Catalysed by propionyl-CoA carboxylase alpha subunit: 135111094; propionyl-CoA carboxylase beta subunit: 135105623.
2) (S)-Methylmalonyl-CoA <=> (R)-Methylmalonyl-CoA. Reaction R02765.
3) (R)-Methylmalonyl-CoA <=> Succinyl-CoA (R00833, EC 5.4.99.2). Catalysed by methylmalonyl-CoA mutase: 135115198.

## Further reactions
  Propanoyl-CoA <=> Propionyladenylate. Propionyladenylate + CoA <=> AMP + Propanoyl-CoA (R00926, EC 6.2.1.1, 6.2.1.17). Catalysed by acetyl-CoA synthetase: AcCoAS (135106811); propionyl-CoA synthetase: 135092675.
  Propionyladenylate <=> Propanoate. ATP + Propanoate <=> Diphosphate + Propionyladenylate (R01354, EC 6.2.1.1, 6.2.1.17). Catalysed by acetyl-CoA synthetase: AcCoAS; propionyl-CoA synthetase: 135092675.
  Thiamin diphosphate + 2-Oxobutanoate => 2-(alpha-Hydroxypropyl)thiamine diphosphate. 2-Oxobutanoate + Thiamin diphosphate <=> 2-(alpha-Hydroxypropyl)thiamine diphosphate + CO2 (R10996, EC 1.2.4.4). Catalysed by 2-oxoisovalerate dehydrogenase E1 component subunit alpha: BckdhA (135114017).
  2-(alpha-Hydroxypropyl)thiamine diphosphate + Enzyme N6-(lipoyl)lysine <=> Enzyme N6-(S-propyldihydrolipoyl)lysine + Thiamin diphosphate (R10997, EC 1.2.4.4). Catalysed by 2-oxoisovalerate dehydrogenase E1 component subunit alpha: BckdhA.
  Enzyme N6-(S-propyldihydrolipoyl)lysine => Enzyme N6-(dihydrolipoyl)lysine + Propanoyl-CoA. Propanoyl-CoA + Enzyme N6-(dihydrolipoyl)lysine <=> CoA + Enzyme N6-(S-propyldihydrolipoyl)lysine (R10998, EC 2.3.1.168). Catalysed by 2-oxoisovalerate dehydrogenase E2 component (dihydrolipoyl transacylase): Dbct (135093838).
  Enzyme N6-(dihydrolipoyl)lysine => Enzyme N6-(lipoyl)lysine. Enzyme N6-(dihydrolipoyl)lysine + NAD+ <=> Enzyme N6-(lipoyl)lysine + NADH + H+ (R07618, EC 1.8.1.4). Catalysed by dihydrolipoyl dehydrogenase: 135107410.
  beta-Alanine <=> 3-Oxopropanoate. beta-Alanine + 2-Oxoglutarate <=> 3-Oxopropanoate + L-Glutamate (R00908, EC 2.6.1.19). Catalysed by 4-aminobutyrate aminotransferase / (S)-3-amino-2-methylpropionate transaminase: Gabat (135095434).
  Acetyl-CoA => Malonyl-CoA. ATP + Acetyl-CoA + HCO3- <=> ADP + Orthophosphate + Malonyl-CoA (R00742, EC 6.4.1.2). Catalysed by acetyl-CoA carboxylase / biotin carboxylase 1: ACC (135091653).
  Malonyl-CoA => Acetyl-CoA. Malonyl-CoA <=> Acetyl-CoA + CO2 (R00233, EC 4.1.1.9). Catalysed by malonyl-CoA decarboxylase: 135096662.
  (S)-Methylmalonyl-CoA => Propanoyl-CoA. (S)-Methylmalonyl-CoA <=> Propanoyl-CoA + CO2 (R00923, EC 4.1.1.-). Catalysed by ethylmalonyl-CoA/methylmalonyl-CoA decarboxylase: 135096127.
  (S)-Methylmalonate semialdehyde => Propanoyl-CoA. (S)-Methylmalonate semialdehyde + CoA + NAD+ <=> Propanoyl-CoA + CO2 + NADH + H+ (R00935, EC 1.2.1.27). Catalysed by malonate-semialdehyde dehydrogenase (acetylating) / methylmalonate-semialdehyde dehydrogenase: 135112718.
  Succinate <=> Succinyl-CoA. GTP + Succinate + CoA <=> GDP + Orthophosphate + Succinyl-CoA (R00432, EC 6.2.1.4). Catalysed by succinyl-CoA synthetase alpha subunit: Scsalpha1 (135114438).
  2-Hydroxybutanoic acid <=> 2-Oxobutanoate. 2-Hydroxybutanoic acid + NAD+ <=> 2-Oxobutanoate + NADH + H+ (R01000, EC 1.1.1.27). Catalysed by L-lactate dehydrogenase: 135093176.
